Organism: Vagococcus acidifermentans. Proteins placed by automatic annotation (unreviewed entries).

Member: fructose-bisphosphatase (EC 3.1.3.11). Genes: fbp (CBF27_05605, A0A430AWL2)
  beta-D-fructose 1,6-bisphosphate + H2O = beta-D-fructose 6-phosphate + phosphate [RHEA:11064]
Member: glucose-6-phosphate isomerase (EC 5.3.1.9). Genes: pgi (CBF27_04540, A0A430AZG4)
  alpha-D-glucose 6-phosphate = beta-D-fructose 6-phosphate [RHEA:11816]
Member: triose-phosphate isomerase (EC 5.3.1.1). Genes: tpiA (CBF27_09255, A0A430AS31)
  D-glyceraldehyde 3-phosphate = dihydroxyacetone phosphate [RHEA:18585]
Member: phosphoenolpyruvate carboxykinase (ATP) (EC 4.1.1.49). Genes: CBF27_06565 (A0A430AVK4)
  oxaloacetate + ATP = phosphoenolpyruvate + ADP + CO2 [RHEA:18617]
Member: L-serine ammonia-lyase (EC 4.3.1.17). Genes: CBF27_05575 (A0A430AWN4)
  L-serine = pyruvate + NH4(+) [RHEA:19169]

Pathway: gluconeogenesis (carbohydrate biosynthesis) in Vagococcus acidifermentans.
